LPS core biosynthesis in Xanthomonas cerealis pv. cerealis

Class: Bacterial outer membrane biogenesis. Proteins placed by automatic annotation (unreviewed entries).

Member: lipid IVA 3-deoxy-D-manno-octulosonic acid transferase (EC 2.4.99.12). Genes: E4A48_00430 (A0A514E980)
  lipid IVA (E. coli) + CMP-3-deoxy-beta-D-manno-octulosonate = alpha-Kdo-(2->6)-lipid IVA (E. coli) + CMP + H(+) [RHEA:28066]
Member: 3-deoxy-D-manno-octulosonic acid kinase (EC 2.7.1.166). Genes: kdkA (E4A48_12270, A0A514EEE6)
  an alpha-Kdo-(2->6)-lipid IVA + ATP = a 4-O-phospho-alpha-Kdo-(2->6)-lipid IVA + ADP + H(+) [RHEA:74271]
